Oxidative Phosphorylation in Formosa agariphila KMM 3901 type strain KMM 3901
Subsystem of EMBL GEMs Formosa agariphila KMM 3901 type strain KMM 3901, a genome-scale metabolic model of Formosa agariphila KMM 3901 type strain KMM 3901. It holds 13 reactions and 15 genes.
The model file names no subsystems; reactions are grouped by the subsystem or pathway that their identifiers have in BiGG, VMH, KEGG or MetaCyc, so a group may be only a fragment of its pathway.

1. Glucose dehydrogenase (ubiquinone-8 as acceptor) (periplasm)
   Ubiquinone-8 [cytosol] + D-Glucose [periplasm] + H2O [periplasm] => Ubiquinol-8 [cytosol] + D-Gluconate [periplasm] + H+ [periplasm]
   Genes: WP_038530563.1

2. L-Lactate dehydrogenase (ubiquinone), EC 1.1.2.3
   L-Lactate + Ubiquinone-8 => Pyruvate + Ubiquinol-8  (cytosol)
   Genes: WP_038530463.1

3. L-Lactate dehydrogenase (menaquinone), EC 1.1.2.3
   L-Lactate + Menaquinone 8 => Menaquinol 8 + Pyruvate  (cytosol)
   Genes: WP_038530463.1

4. NADH dehydrogenase (menaquinone-8 & 0 protons)
   H+ + Menaquinone 8 + NADH => Menaquinol 8 + NAD+  (cytosol)
   Genes: WP_038529621.1

5. NADH dehydrogenase (ubiquinone-8 )
   H+ + NADH + Ubiquinone-8 => NAD+ + Ubiquinol-8  (cytosol)
   Genes: WP_038529621.1

6. NADPH Quinone Reductase (Ubiquinone-8)
   H+ + NADPH + Ubiquinone-8 => NADP+ + Ubiquinol-8  (cytosol)
   Genes: WP_038529286.1 or WP_038529725.1

7. NADPH Quinone Reductase (Menaquinone-8)
   H+ + Menaquinone 8 + NADPH => Menaquinol 8 + NADP+  (cytosol)
   Genes: WP_038529725.1

8. NAD transhydrogenase, EC 1.6.1.3
   NAD+ + NADPH => NADH + NADP+  (cytosol)
   Genes: WP_038533413.1

9. Nitrite Reductase (NADH), EC 1.7.1.4
   5 H+ + 3 NADH + Nitrite => 2 H2O + 3 NAD+ + Ammonium  (cytosol)
   Genes: WP_038527508.1 and WP_038527511.1

10. Thioredoxin reductase (NADPH), EC 1.8.1.9
   H+ + NADPH + Oxidized thioredoxin => NADP+ + Reduced thioredoxin  (cytosol)
   Genes: WP_038526401.1 or WP_038526783.1 or WP_038529651.1 or WP_038530166.1 or WP_038530625.1 or (WP_038530166.1 and WP_038530982.1) or (WP_038530166.1 and WP_038532223.1)

11. NADH dehydrogenase (demethylmenaquinone-8 & 0 protons)
   2-Demethylmenaquinone 8 + H+ + NADH => 2-Demethylmenaquinol 8 + NAD+  (cytosol)
   Genes: WP_038529621.1

12. Thiosulfate Dehydrogenase Demethylmenaquinol 8  periplasm
   2-Demethylmenaquinol 8 [cytosol] + 2 H+ [periplasm] + Thiosulfate [periplasm] => 2-Demethylmenaquinone 8 [cytosol] + 2 H+ [cytosol] + Hydrogen sulfide [periplasm] + Sulfite [periplasm]

13. NADPH Quinone Reductase (2-Demethylmenaquinone-8)
   2-Demethylmenaquinone 8 + H+ + NADPH => 2-Demethylmenaquinol 8 + NADP+  (cytosol)
   Genes: WP_038529725.1

Genes: WP_038530563.1, WP_038530463.1, WP_038529621.1, WP_038529286.1, WP_038529725.1, WP_038533413.1, WP_038527508.1, WP_038527511.1, WP_038526401.1, WP_038526783.1, WP_038529651.1, WP_038530166.1, WP_038530625.1, WP_038530982.1, WP_038532223.1